LPS lipid A biosynthesis in Parafrankia irregularis

Class: Bacterial outer membrane biogenesis. Proteins placed by automatic annotation (unreviewed entries).

Member: UDP-N-acetylglucosamine diphosphorylase (EC 2.7.7.23); glucosamine-1-phosphate N-acetyltransferase (EC 2.3.1.157). Genes: glmU (Ga0074812_121133, A0A0S4QTD4)
  N-acetyl-alpha-D-glucosamine 1-phosphate + UTP + H(+) = UDP-N-acetyl-alpha-D-glucosamine + diphosphate [RHEA:13509]
  alpha-D-glucosamine 1-phosphate + acetyl-CoA = N-acetyl-alpha-D-glucosamine 1-phosphate + CoA + H(+) [RHEA:13725]
